# Polyketide sugar unit biosynthesis - Simiduia agarivorans
KEGG pathway saga00523
Organism: Simiduia agarivorans (Prokaryotes > Bacteria > other Gammaproteobacteria > Simiduia)
Projected from a reference pathway through KEGG orthologs, so not all of it need apply to this organism.
Class: Metabolism > Metabolism of terpenoids and polyketides

dTDP-L-Rha biosynthesis, Glc-1P => dTDP-L-Rha (module M00793, complete in this genome):
Step 1: D-Glucose 1-phosphate => dTDP-glucose. dTTP + D-Glucose 1-phosphate <=> Diphosphate + dTDP-glucose (R02328, EC 2.7.7.24). Catalysed by glucose-1-phosphate thymidylyltransferase: M5M_02705.
Step 2: dTDP-glucose => dTDP-4-oxo-6-deoxy-D-glucose. dTDP-glucose <=> dTDP-4-oxo-6-deoxy-D-glucose + H2O (R06513, EC 4.2.1.46). Catalysed by dTDP-glucose 4,6-dehydratase: M5M_02700.
Step 3: dTDP-4-oxo-6-deoxy-D-glucose <=> dTDP-4-dehydro-beta-L-rhamnose (R06514, EC 5.1.3.13). Catalysed by dTDP-4-dehydrorhamnose 3,5-epimerase: M5M_02710.
Step 4: dTDP-4-dehydro-beta-L-rhamnose => dTDP-L-rhamnose. dTDP-L-rhamnose + NADP+ <=> dTDP-4-dehydro-beta-L-rhamnose + NADPH + H+ (R02777, EC 1.1.1.133). Catalysed by dTDP-4-dehydrorhamnose reductase: M5M_08755, M5M_13655.

Modules complete in this genome:
dTDP-L-Rha biosynthesis, Glc-1P => dTDP-L-Rha (M00793)
